Organism: Candidatus Gracilibacteria bacterium HOT-871, genome GCA_002761215.1 (Other_Bacteria); 8 of 16 orthologous groups of one pathway present.

- RsmA, 16S rRNA A1518 and A1519 N6-dimethyltransferase RsmA/KsgA/DIM1 (COG0030; EC 2.1.1.182): BKN14_02175 (ATU05241.1, 278 aa), BKN14_04505 (ATU05668.1, 172 aa)
- RsmB, 16S rRNA C967 or C1407 C5-methylase, RsmB/RsmF family (COG0144; EC 2.1.1.176): BKN14_01080 (ATU05031.1, 316 aa)
- RsmE, 16S rRNA U1498 N3-methylase RsmE (COG1385; EC 2.1.1.193): BKN14_04495 (ATU05666.1, 236 aa)
- RsmG, 16S rRNA G527 N7-methylase RsmG (COG0357; EC 2.1.1.170): BKN14_05730 (ATU05896.1, 232 aa)
- RmsH, 16S rRNA C1402 N4-methylase RsmH (COG0275; EC 2.1.1.199): BKN14_04770 (ATU05717.1, 312 aa)
- RsmI, 16S rRNA C1402 (ribose-2'-O) methylase RsmI (COG0313; EC 2.1.1.198): BKN14_02835 (ATU05364.1, 224 aa)
- RsuA, 16S rRNA U516 or 23S rRNA U2605 pseudouridylate synthase RsuA (COG1187; EC 5.4.99.19): BKN14_00775 (ATU04974.1, 232 aa), BKN14_03790 (ATU05542.1, 238 aa)
- YbeY, 16S rRNA maturation RNase YbeY (COG0319): BKN14_04345 (ATU05639.1, 149 aa)
Not found in this genome: RsmC (COG2813), RsmD (COG0742), RimM (COG0806), IMP4 (COG2136), Nop10 (COG2260), Tsr3 (COG2042), GAR1 (COG3277), RlmE (COG0293)

Pathway or system: 16S rRNA modification.
